Prephenate biosynthesis in Paraburkholderia lacunae

Class: Metabolic intermediate biosynthesis. Proteins placed by automatic annotation (unreviewed entries).

Sub-pathway: prephenate from chorismate
Step 1 of 1: chorismate mutase (EC 5.4.99.5). Genes: DLM46_00470 (A0A370NFN9)
  chorismate = prephenate [RHEA:13897]
Step 1 of 1: chorismate mutase (EC 5.4.99.5); prephenate dehydratase (EC 4.2.1.51). Genes: DLM46_00120 (A0A370NFJ9)
  chorismate = prephenate [RHEA:13897]
  prephenate + H(+) = 3-phenylpyruvate + CO2 + H2O [RHEA:21648]
